One subsystem of EMBL GEMs Halobacillus mangrovi KTB 131, a genome-scale metabolic model of Halobacillus mangrovi KTB 131: 83 reactions and 75 genes.
The model file names no subsystems; reactions are grouped by the subsystem or pathway that their identifiers have in BiGG, VMH, KEGG or MetaCyc, so a group may be only a fragment of its pathway.

- H+ + Nicotinamide adenine dinucleotide - reduced + 2-Dehydro-D-gluconate => D-Gluconate + Nicotinamide adenine dinucleotide in the cytosol. 2-dehydro-D-gluconate reductase (NADH), encoded by WP_085029170.1.
- 5-Dehydro-D-gluconate + H+ + Nicotinamide adenine dinucleotide phosphate - reduced <=> D-Gluconate + Nicotinamide adenine dinucleotide phosphate in the cytosol. 5-dehydro-D-gluconate reductase (EC 1.1.1.69), encoded by WP_085030879.1.
- ATP + D-Gluconate => 6-Phospho-D-gluconate + ADP + H+ in the cytosol. Gluconokinase (EC 2.7.1.12), encoded by WP_085028423.1.
- H+ + Nicotinamide adenine dinucleotide phosphate - reduced + 2-Dehydro-D-gluconate => D-Gluconate + Nicotinamide adenine dinucleotide phosphate in the cytosol. 2-dehydro-D-gluconate reductase (NADPH) (EC 1.1.1.215), encoded by WP_085029170.1.
- Acetoacetate + Acetyl-CoA => Acetoacetyl-CoA + Acetate in the cytosol. Acetyl-CoA:acetoacetyl-CoA transferase (EC 2.8.3.8), encoded by WP_085027767.1 and WP_085029358.1.
- N-acetylmuramate 6-phosphate + H2O => N-Acetyl-D-glucosamine 6-phosphate + D-Lactate in the cytosol. N-acetylmuramate 6-phosphate hydrolase (EC 4.2.1.126), encoded by WP_085030173.1.
- N-Acetyl-D-glucosamine 6-phosphate + H2O => Acetate + D-Glucosamine 6-phosphate in the cytosol. N-acetylglucosamine-6-phosphate deacetylase (EC 3.5.1.25), encoded by WP_085028921.1.
- D-Glucosamine 6-phosphate + H2O => D-Fructose 6-phosphate + Ammonium in the cytosol. Glucosamine-6-phosphate deaminase (EC 3.5.99.6), encoded by WP_085028922.1.
- D-Mannitol 1-phosphate + Nicotinamide adenine dinucleotide <=> D-Fructose 6-phosphate + H+ + Nicotinamide adenine dinucleotide - reduced in the cytosol. Mannitol-1-phosphate 5-dehydrogenase (EC 1.1.1.17), encoded by WP_085030807.1.
- D-Mannose 6-phosphate <=> D-Fructose 6-phosphate in the cytosol. Mannose-6-phosphate isomerase (EC 5.3.1.8), encoded by WP_085028453.1.
- N-Acetyl-D-mannosamine 6-phosphate <=> N-Acetyl-D-glucosamine 6-phosphate in the cytosol. N-acetylmannosamine 6-phosphate epimerase (EC 5.1.3.9), no gene assigned.
- Nicotinamide adenine dinucleotide + Butanol <=> Butanal + H+ + Nicotinamide adenine dinucleotide - reduced in the cytosol. Alcohol dehydrogenase (butanol) (EC 1.1.1, 1.1.1.-), encoded by WP_085028728.1.
- Butanal + H2O + Nicotinamide adenine dinucleotide => Butyrate (n-C4:0) + 2 H+ + Nicotinamide adenine dinucleotide - reduced in the cytosol. Aldehyde dehydrogenase (butanal, NAD), encoded by WP_085031395.1.
- Acetyl-CoA + Butyrate (n-C4:0) => Acetate + Butanoyl-CoA in the cytosol. Acetyl-CoA:butyrate-CoA transferase (EC 2.8.3.8), encoded by WP_085027767.1 and WP_085029358.1.
- Butanoyl-CoA + Flavin adenine dinucleotide oxidized + H2O + Nicotinamide adenine dinucleotide => Acetoacetyl-CoA + Flavin adenine dinucleotide reduced + H+ + Nicotinamide adenine dinucleotide - reduced in the cytosol. Fatty acid oxidation (Butanoyl-CoA ), no gene assigned.
- H2O + Nicotinamide adenine dinucleotide phosphate + Propanal => 2 H+ + Nicotinamide adenine dinucleotide phosphate - reduced + Propionate (n-C3:0) in the cytosol. Aldehyde dehydrogenase (propanal, NADP), encoded by WP_085027862.1.
- ATP + Coenzyme A + Propionate (n-C3:0) => ADP + Phosphate + Propanoyl-CoA in the cytosol. Acetate-CoA ligase (ADP-forming) (EC 6.2.1.13), encoded by WP_085029832.1.
- H2O + Oxaloacetate + Propanoyl-CoA => 2-Methylcitrate + Coenzyme A + H+ in the cytosol. 2-methylcitrate synthase (EC 2.3.3.5), no gene assigned.
- 2-Methylcitrate => Cis-2-Methylaconitate + H2O in the cytosol. 2-methylcitrate dehydratase (EC 4.2.1.79), no gene assigned.
- Cis-2-Methylaconitate + H2O <=> Methylisocitrate in the cytosol. 2-methylisocitrate dehydratase (EC 4.2.1.99), encoded by WP_085027898.1.
- Methylisocitrate <=> Pyruvate + Succinate in the cytosol. Methylisocitrate lyase (EC 4.1.3.30), no gene assigned.
- Succinyl-CoA + 3-Methylbutanoic acid <=> Succinate + Isovaleryl-CoA in the cytosol. 3-oxoacid CoA-transferase (Succinyl-CoA: 3-methylbutanoate), no gene assigned.
- 4-Methyl-2-oxopentanoate + Coenzyme A + Ferredoxin (oxidized form 4:2) <=> CO2 + H+ + Isovaleryl-CoA + Ferredoxin (reduced form 4:2) in the cytosol. 4-methyl-2-oxopentaoate dehydrogenase (ferredoxin), no gene assigned.
- Phosphate + Propanoyl-CoA => Coenzyme A + Propanoyl phosphate in the cytosol. Phosphate acetyltransferase (EC 2.3.1.8), encoded by WP_085028133.1.
- ADP + Propanoyl phosphate <=> ATP + Propionate (n-C3:0) in the cytosol. Propionate kinase (EC 2.7.2.15), encoded by WP_085029273.1.
- Allantoate + 2 H+ + 2 H2O => CO2 + 2 Ammonium + (-)-Ureidoglycolate in the cytosol. Allantoate amidohydrolase (EC 3.5.3.9), encoded by WP_085027479.1.
- N-Acetyl-D-mannosamine + ATP => N-Acetyl-D-mannosamine 6-phosphate + ADP + H+ in the cytosol. N-acetyl-D-mannosamine kinase (EC 2.7.1.60), encoded by WP_085029027.1.
- D Arabinose <=> D-Ribulose in the cytosol. L-fucose isomerase (EC 5.3.1.3), encoded by WP_085029896.1.
- L-Arabinose <=> L-Ribulose in the cytosol. L-arabinose isomerase (EC 5.3.1.4), no gene assigned.
- ATP + L-Ribulose => ADP + H+ + L-Ribulose 5-phosphate in the cytosol. L-ribulokinase (L-ribulose) (EC 2.7.1.16), no gene assigned.
- L-Ribulose 5-phosphate <=> D-Xylulose 5-phosphate in the cytosol. L-ribulose-phosphate 4-epimerase (EC 5.1.3.4), encoded by WP_085030944.1.
- L-Arginine + H2O => L-Citrulline + Ammonium in the cytosol. Arginine deiminase (EC 3.5.3.6), encoded by WP_085029095.1 or WP_085030928.1.
- H2O + Cyclic diguanosine monophosphate => H+ + 5-Phosphoguanylyl(3->5)guanosine in the cytosol. 3,5-cyclic-nucleotide phosphodiesterase, encoded by WP_085027489.1 or WP_085027975.1 or WP_085027997.1 or WP_085028766.1 or WP_085031619.1.
- Cytidine + H2O => Cytosine + D-Ribose in the cytosol. Cytidine hydrolase (EC 3.2.2.8), encoded by WP_085031625.1.
- ATP + D-Ribose => ADP + H+ + Alpha-D-Ribose 5-phosphate in the cytosol. Ribokinase (EC 2.7.1.15), encoded by WP_085027357.1.
- Alpha-D-Ribose 1-phosphate <=> Alpha-D-Ribose 5-phosphate in the cytosol. Phosphopentomutase (EC 5.4.2, 5.4.2.2, 5.4.2.7), encoded by WP_085029654.1.
- 2-Dehydro-3-deoxy-D-gluconate + ATP => 2-Dehydro-3-deoxy-D-gluconate 6-phosphate + ADP + H+ in the cytosol. 2-dehydro-3-deoxygluconokinase (EC 2.7.1.45), encoded by WP_085030432.1.
- 2,4-Dihydroxyhept-2-enedioate => Pyruvate + Succinic semialdehyde in the cytosol. 2,4-dihydroxyhept-2-ene-1,7-dioic acid aldolase (EC 4.1.2.52), no gene assigned.
- ATP + Deoxyribose => 2-Deoxy-D-ribose 5-phosphate + ADP + H+ in the cytosol. Deoxyribokinase (EC 2.7.1.15), encoded by WP_085027357.1.
- 2-Deoxy-D-ribose 5-phosphate => Acetaldehyde + Glyceraldehyde 3-phosphate in the cytosol. Deoxyribose-phosphate aldolase (EC 4.1.2.4), encoded by WP_085029491.1.
- Acetaldehyde + H2O + Nicotinamide adenine dinucleotide => Acetate + 2 H+ + Nicotinamide adenine dinucleotide - reduced in the cytosol. Aldehyde dehydrogenase (acetaldehyde, NAD) (EC 1.2.1.5), encoded by WP_085027862.1 or WP_085029610.1 or WP_085031395.1 or WP_085031992.1.
- Acetaldehyde + H2O + Nicotinamide adenine dinucleotide phosphate => Acetate + 2 H+ + Nicotinamide adenine dinucleotide phosphate - reduced in the cytosol. Aldehyde dehydrogenase (acetaldehyde, NADP) (EC 1.2.1.5), encoded by WP_085027862.1.
- D-Tagatose 1,6-biphosphate <=> Dihydroxyacetone phosphate + Glyceraldehyde 3-phosphate in the cytosol. Tagatose-bisphosphate aldolase (EC 4.1.2.40), no gene assigned.
- Dihydroxyacetone phosphate + H2O => Dihydroxyacetone + Phosphate in the cytosol. Alkaline phosphatase (EC 3.1.3.2), encoded by WP_085030410.1 or WP_085030958.1.
- 2-Deoxy-D-ribose 1-phosphate <=> 2-Deoxy-D-ribose 5-phosphate in the cytosol. Phosphopentomutase 2 (deoxyribose) (EC 5.4.2.7), encoded by WP_085029654.1.
- H2O + Sucrose 6-phosphate => D-Fructose + D-Glucose 6-phosphate in the cytosol. Beta-fructofuranosidase (EC 3.2.1.26), encoded by WP_085027988.1.
- ATP + D-Fructose => ADP + D-Fructose 6-phosphate + H+ in the cytosol. Hexokinase (D-fructose:ATP) (EC 2.7.1.4), encoded by WP_085027986.1.
- D-Glucose 1-phosphate <=> D-Glucose 6-phosphate in the cytosol. Phosphoglucomutase (EC 5.4.2.5), encoded by WP_085026824.1.
- ATP + D-Fructose 1-phosphate => ADP + D-Fructose 1,6-bisphosphate + H+ in the cytosol. Fructose-1-phosphate kinase (EC 2.7.1.56), encoded by WP_085029069.1.
- H2O + Melibiose => D-Galactose + D-Glucose in the cytosol. A-galactosidase (melibiose) (EC 3.2.1.22), encoded by WP_085027604.1 or WP_085028383.1 or WP_085031682.1.
- ATP + D-Galactose <=> ADP + Alpha-D-Galactose 1-phosphate + H+ in the cytosol. Galactokinase (EC 2.7.1.6), encoded by WP_085028386.1.
- Alpha-D-Galactose 1-phosphate + UDPglucose <=> D-Glucose 1-phosphate + UDPgalactose in the cytosol. UDPglucose--hexose-1-phosphate uridylyltransferase (EC 2.7.7.12), no gene assigned.
- UDPglucose <=> UDPgalactose in the cytosol. UDPglucose 4-epimerase (EC 5.1.3.2), encoded by WP_085028388.1 or WP_085028594.1 or WP_085028606.1 or WP_085028608.1 or WP_085028697.1.
- Galactitol 1-phosphate + Nicotinamide adenine dinucleotide <=> H+ + Nicotinamide adenine dinucleotide - reduced + D-Tagatose 6-phosphate in the cytosol. Galactitol-1-phosphate dehydrogenase (EC 1.1.1.251, 1.1.1.), no gene assigned.
- ATP + D-Tagatose 6-phosphate => ADP + H+ + D-Tagatose 1,6-biphosphate in the cytosol. Phosphofructokinase (EC 2.7.1.56), encoded by WP_085029295.1.
- ATP + Glycerol => ADP + Glycerol 3-phosphate + H+ in the cytosol. Glycerol kinase (EC 2.7.1.30), encoded by WP_085028898.1 or WP_085029034.1.
- H+ + Hydroxypyruvate + Nicotinamide adenine dinucleotide - reduced => (R)-Glycerate + Nicotinamide adenine dinucleotide in the cytosol. Hydroxypyruvate reductase (NADH) (EC 1.1.1.81), encoded by WP_085029170.1 or WP_085031191.1.
- H+ + Hydroxypyruvate + Nicotinamide adenine dinucleotide phosphate - reduced => (R)-Glycerate + Nicotinamide adenine dinucleotide phosphate in the cytosol. Hydroxypyruvate reductase (NADPH) (EC 1.1.1.81), encoded by WP_085029170.1.
- Acetyl-CoA + Hexanoate (n-C6:0) => Acetate + Hexanoyl-CoA (n-C6:0CoA) in the cytosol. Acetyl-CoA:hexanoate-CoA transferase (EC 2.8.3.8), encoded by WP_085027767.1 and WP_085029358.1.
- Myo-Inositol + Nicotinamide adenine dinucleotide phosphate <=> H+ + Nicotinamide adenine dinucleotide phosphate - reduced + 2-Inosose in the cytosol. Ketoinositol reductase, encoded by WP_085028682.1 or WP_085030376.1.
- H2O + Lactose => D-Galactose + D-Glucose in the cytosol. B-galactosidase (EC 3.2.1.23), encoded by WP_085027698.1 or WP_085028392.1 or WP_085028969.1.
- H2O + Lactose => D-Galactose + D-Glucose in the periplasm. B-galactosidase (EC 3.2.1.23), encoded by WP_085028969.1.
- H2O + L-Lactaldehyde + Nicotinamide adenine dinucleotide => 2 H+ + L-Lactate + Nicotinamide adenine dinucleotide - reduced in the cytosol. Lactaldehyde dehydrogenase (EC 1.2.1.22), encoded by WP_085027081.1 or WP_085027862.1 or WP_085028728.1 or WP_085031395.1.
- H+ + L-Lactaldehyde + Nicotinamide adenine dinucleotide - reduced <=> (S)-Propane-1,2-diol + Nicotinamide adenine dinucleotide in the cytosol. Lacaldehyde reductase (S-propane-1,2-diol forming) (EC 1.1.1.77), encoded by WP_085029610.1 or WP_085031175.1.
- H2O + 2(alpha-D-Mannosyl-6-phosphate)-D-glycerate => (R)-Glycerate + D-Mannose 6-phosphate in the cytosol. 2-O-alpha-mannosyl-6-phosphate-D-glycerate hydrolase (EC 3.2.1.170), encoded by WP_085031813.1.
- H2O + D-Mannose 6-phosphate => D-Mannose + Phosphate in the cytosol. Mannose 6-phosphate phosphatase, encoded by WP_085029167.1.
- D-Mannose 1-phosphate <=> D-Mannose 6-phosphate in the cytosol. Phosphomannomutase (EC 5.4.2.8), encoded by WP_085028455.1.
- H2O + Maltoheptaose => D-Glucose + Maltohexaose in the cytosol. Maltodextrin glucosidase (maltoheptaose) (EC 3.2.1.20), encoded by WP_085027604.1 or WP_085027782.1 or WP_085031682.1.
- H2O + Maltohexaose => D-Glucose + Maltopentaose in the cytosol. Maltodextrin glucosidase (maltohexaose) (EC 3.2.1.20), encoded by WP_085027604.1 or WP_085027782.1 or WP_085031682.1.
- H2O + Maltopentaose => D-Glucose + Maltotetraose in the cytosol. Maltodextrin glucosidase (maltopentaose) (EC 3.2.1.74), encoded by WP_085027604.1 or WP_085027782.1 or WP_085031682.1.
- H2O + Maltotetraose => D-Glucose + Maltotriose in the cytosol. Maltodextrin glucosidase (maltotetraose), encoded by WP_085027604.1 or WP_085027782.1 or WP_085028975.1 or WP_085031682.1.
- H2O + Maltotriose => D-Glucose + Maltose in the cytosol. Maltodextrin glucosidase (maltotriose) (EC 3.2.1.20), encoded by WP_085027604.1 or WP_085027782.1 or WP_085028975.1 or WP_085031682.1.
- Trehalose <=> Maltose in the cytosol. Maltose trehalose isomerase (EC 5.4.99.16), encoded by WP_085028416.1 or WP_085028847.1.
- Succinyl-CoA => (R)-Methylmalonyl-CoA in the cytosol. Methylmalonyl-CoA mutase (EC 5.4.99.2), encoded by WP_085029599.1 and WP_085029600.1.
- (R)-Methylmalonyl-CoA <=> (S)-Methylmalonyl-CoA in the cytosol. Methylmalonyl-CoA epimerase (EC 5.1.99.1), encoded by WP_085029600.1.
- H+ + (S)-Methylmalonyl-CoA => CO2 + Propanoyl-CoA in the cytosol. Methylmalonyl-CoA decarboxylase (EC 4.1.1.9), no gene assigned.
- 2-Phosphoglycolate + H2O => Glycolate + Phosphate in the cytosol. Phosphoglycolate phosphatase (EC 3.1.3.18), encoded by WP_085029030.1 or WP_085030507.1.
- H2O + Sucrose => D-Fructose + D-Glucose in the cytosol. Sucrose hydrolyzing enzyme (EC 3.2.1.48), encoded by WP_085027782.1.
- H2O + Alpha,alpha'-Trehalose 6-phosphate => D-Glucose 6-phosphate + D-Glucose in the cytosol. Trehalose-6-phosphate hydrolase (EC 3.2.1.93), encoded by WP_085030517.1 or WP_085031770.1.
- H2O + Trehalose => 2 D-Glucose in the cytosol. Alpha,alpha-trehalase (EC 3.2.1.28), no gene assigned.
- H2O + Uridine => D-Ribose + Uracil in the cytosol. Uridine hydrolase (EC 3.2.2.3), encoded by WP_085031625.1.
- Formyl-CoA + Oxalate <=> Formate + Oxalyl-CoA in the cytosol. Formyl-CoA Transferase (EC 2.8.3.16), encoded by WP_085027290.1.
- H+ + Oxalyl-CoA => CO2 + Formyl-CoA in the cytosol. Oxalyl-CoA decarboxylase (EC 4.1.1.8), no gene assigned.

Subsystem: Alternate Carbon Metabolism